Glycogen biosynthesis in Nocardia asteroides NBRC 15531

Class: Glycan biosynthesis. Proteins placed by automatic annotation (unreviewed entries).

Member: glucose-1-phosphate adenylyltransferase (EC 2.7.7.27). Genes: glgC (NCAST_23_00670, U5EGM5)
  alpha-D-glucose 1-phosphate + ATP + H(+) = ADP-alpha-D-glucose + diphosphate [RHEA:12120]
Other members. Genes: glgB (NCAST_02_00580, U5E2X8)
